Menaquinone biosynthesis in Maliibacterium massiliense Marseille-P3954

Genome GCF_900604345.1 (Clostridia); 3 of 12 orthologous groups present.

- MenH, 2-succinyl-6-hydroxy-2,4-cyclohexadiene-1-carboxylate synthase (COG0596; EC 4.2.99.20): ED704_RS02040 (WP_122011903.1, 259 aa), ED704_RS05130 (WP_122012439.1, 255 aa), ED704_RS07695 (WP_122012884.1, 324 aa)
  5-enolpyruvoyl-6-hydroxy-2-succinyl-cyclohex-3-ene-1-carboxylate = (1R,6R)-6-hydroxy-2-succinyl-cyclohexa-2,4-diene-1-carboxylate + pyruvate
- MenE/FadK, O-succinylbenzoic acid-CoA ligase (COG0318; EC 6.2.1.26): ED704_RS09950 (WP_122013260.1, 567 aa)
  2-succinylbenzoate + ATP + CoA = 2-succinylbenzoyl-CoA + AMP + diphosphate
- FadM, 1,4-dihydroxy-2-naphthoyl-CoA hydrolase (COG0824; EC 3.1.2.28): ED704_RS11495 (WP_122013539.1, 147 aa)
  1,4-dihydroxy-2-naphthoyl-CoA + H2O = 1,4-dihydroxy-2-naphthoate + CoA + H(+)
Not found in this genome: MenF (COG1169), MenD (COG1165), MenC (COG1441), MenB (COG0447), MenA (COG1575), MqnA (COG1427), Add (COG1816), MtnN (COG0775), MqnD (COG2107)
